MapMan bin: Chromatin organisation > DNA methylation > RNA-independent DNA methylation > BRAT1-BRP1 anti-silencing regulator complex
Species: Cucumis sativus L.
Database: MapMan bin assignment (PLAZA 5.0)
Identifier: 12.5.2.6
Parent bin: Chromatin organisation > DNA methylation > RNA-independent DNA methylation
Child terms with annotated genes: Chromatin organisation > DNA methylation > RNA-independent DNA methylation > BRAT1-BRP1 anti-silencing regulator complex > component BRAT1 (1); Chromatin organisation > DNA methylation > RNA-independent DNA methylation > BRAT1-BRP1 anti-silencing regulator complex > component BRP1 (1)

Chromatin organisation > DNA methylation > RNA-independent DNA methylation > BRAT1-BRP1 anti-silencing regulator complex > component BRAT1 (1):
- CsaV3_6G003880

Chromatin organisation > DNA methylation > RNA-independent DNA methylation > BRAT1-BRP1 anti-silencing regulator complex > component BRP1 (1):
CsaV3_3G019540
